Organism: Puniceispirillum marinum (SeqCode). Proteins placed by automatic annotation (unreviewed entries).

Sub-pathway: XMP from xanthine
Step 1 of 1: xanthine phosphoribosyltransferase (EC 2.4.2.22); hypoxanthine phosphoribosyltransferase (EC 2.4.2.8). Genes: gpt (SAR116_1505, D5BU01)
  XMP + diphosphate = xanthine + 5-phospho-alpha-D-ribose 1-diphosphate [RHEA:10800]
  GMP + diphosphate = guanine + 5-phospho-alpha-D-ribose 1-diphosphate [RHEA:25424]
  IMP + diphosphate = hypoxanthine + 5-phospho-alpha-D-ribose 1-diphosphate [RHEA:17973]

Pathway: XMP biosynthesis via salvage pathway (purine metabolism) in Puniceispirillum marinum (SeqCode).
